Pathway: Pentose phosphate pathway - Serinicoccus hydrothermalis
KEGG pathway serj00030
Organism: Serinicoccus hydrothermalis (Prokaryotes > Bacteria > Actinomycetota > Serinicoccus)
Projected from a reference pathway through KEGG orthologs, so not all of it need apply to this organism.
Class: Metabolism > Carbohydrate metabolism

Pentose phosphate pathway (Pentose phosphate cycle) (module M00004, complete in this genome)
1. beta-D-Glucose 6-phosphate => D-Glucono-1,5-lactone 6-phosphate. beta-D-Glucose 6-phosphate + NADP+ <=> D-Glucono-1,5-lactone 6-phosphate + NADPH + H+ (R02736, EC 1.1.1.363, 1.1.1.49). Catalysed by glucose-6-phosphate 1-dehydrogenase: SGUI_0254, SGUI_0890, SGUI_2275. Alternatively: beta-D-Glucose 6-phosphate + NAD+ <=> D-Glucono-1,5-lactone 6-phosphate + NADH + H+ (R10907, EC 1.1.1.363). Catalysed by glucose-6-phosphate 1-dehydrogenase: SGUI_0254, SGUI_0890, SGUI_2275.
2. D-Glucono-1,5-lactone 6-phosphate => 6-Phospho-D-gluconate. D-Glucono-1,5-lactone 6-phosphate + H2O <=> 6-Phospho-D-gluconate (R02035, EC 3.1.1.31). Catalysed by 6-phosphogluconolactonase: SGUI_2051.
3. 6-Phospho-D-gluconate => D-Ribulose 5-phosphate. 6-Phospho-D-gluconate + NADP+ <=> D-Ribulose 5-phosphate + CO2 + NADPH + H+ (R01528, EC 1.1.1.44). Catalysed by 6-phosphogluconate dehydrogenase: SGUI_1870, SGUI_3206. Alternatively: 6-Phospho-D-gluconate + NAD+ <=> D-Ribulose 5-phosphate + CO2 + NADH + H+ (R10221, EC 1.1.1.343). Catalysed by 6-phosphogluconate dehydrogenase: SGUI_1870, SGUI_3206.
4. D-Ribulose 5-phosphate <=> D-Xylulose 5-phosphate (R01529, EC 5.1.3.1). Catalysed by ribulose-phosphate 3-epimerase: SGUI_0209.
5. From the product of step 3: D-Ribulose 5-phosphate <=> D-Ribose 5-phosphate. D-Ribose 5-phosphate <=> D-Ribulose 5-phosphate (R01056, EC 5.3.1.6). Catalysed by ribose 5-phosphate isomerase B: SGUI_1120.
6. D-Ribose 5-phosphate + D-Xylulose 5-phosphate <=> Sedoheptulose 7-phosphate + D-Glyceraldehyde 3-phosphate. Sedoheptulose 7-phosphate + D-Glyceraldehyde 3-phosphate <=> D-Ribose 5-phosphate + D-Xylulose 5-phosphate (R01641, EC 2.2.1.1). Catalysed by transketolase: SGUI_0257.
7. Sedoheptulose 7-phosphate + D-Glyceraldehyde 3-phosphate <=> D-Erythrose 4-phosphate + D-Fructose 6-phosphate (R08575, EC 2.2.1.2). Catalysed by transaldolase: SGUI_0256.
8. D-Erythrose 4-phosphate + D-Xylulose 5-phosphate <=> D-Fructose 6-phosphate + D-Glyceraldehyde 3-phosphate. D-Fructose 6-phosphate + D-Glyceraldehyde 3-phosphate <=> D-Erythrose 4-phosphate + D-Xylulose 5-phosphate (R01067, EC 2.2.1.1). Catalysed by transketolase: SGUI_0257.
9. D-Fructose 6-phosphate <=> alpha-D-Glucose 6-phosphate. alpha-D-Glucose 6-phosphate <=> D-Fructose 6-phosphate (R13199, EC 5.3.1.9). Catalysed by glucose-6-phosphate isomerase: SGUI_0255.
10. alpha-D-Glucose 6-phosphate <=> beta-D-Glucose 6-phosphate (R02739, EC 5.3.1.9). Catalysed by glucose-6-phosphate isomerase: SGUI_0255.

Formaldehyde assimilation, ribulose monophosphate pathway (module M00345, partly present)
1. D-Ribulose 5-phosphate + Formaldehyde <=> D-arabino-Hex-3-ulose 6-phosphate. Reaction R05338. No gene is listed for this step.
2. D-arabino-Hex-3-ulose 6-phosphate <=> D-Fructose 6-phosphate. Reaction R05339. No gene is listed for this step.
3. D-Fructose 6-phosphate => D-Fructose 1,6-bisphosphate. ATP + D-Fructose 6-phosphate <=> ADP + D-Fructose 1,6-bisphosphate (R00756, EC 2.7.1.11). Catalysed by ATP-dependent phosphofructokinase / diphosphate-dependent phosphofructokinase: SGUI_2267.
4. D-Fructose 1,6-bisphosphate <=> D-Glyceraldehyde 3-phosphate. D-Fructose 1,6-bisphosphate <=> Glycerone phosphate + D-Glyceraldehyde 3-phosphate (R01068, EC 4.1.2.13). Catalysed by fructose-bisphosphate aldolase, class II: SGUI_1539.

Further reactions
- D-Ribose 5-phosphate <=> 5-Phospho-alpha-D-ribose 1-diphosphate. ATP + D-Ribose 5-phosphate <=> AMP + 5-Phospho-alpha-D-ribose 1-diphosphate (R01049, EC 2.7.6.1). Catalysed by ribose-phosphate pyrophosphokinase: SGUI_1343.
- D-Fructose 6-phosphate <=> D-Fructose 1,6-bisphosphate. Diphosphate + D-Fructose 6-phosphate <=> Orthophosphate + D-Fructose 1,6-bisphosphate (R00764, EC 2.7.1.90). Catalysed by ATP-dependent phosphofructokinase / diphosphate-dependent phosphofructokinase: SGUI_2267.
- D-Fructose 1,6-bisphosphate => D-Fructose 6-phosphate. D-Fructose 1,6-bisphosphate + H2O <=> D-Fructose 6-phosphate + Orthophosphate (R00762, EC 3.1.3.11). Catalysed by fructose-1,6-bisphosphatase II: SGUI_2945.
- alpha-D-Glucose 6-phosphate <=> beta-D-Fructose 6-phosphate (R02740, EC 5.3.1.9). Catalysed by glucose-6-phosphate isomerase: SGUI_0255.
- D-Gluconic acid => 6-Phospho-D-gluconate. ATP + D-Gluconic acid <=> ADP + 6-Phospho-D-gluconate (R01737, EC 2.7.1.12). Catalysed by gluconokinase: SGUI_2531; gluconokinase: SGUI_2773.
- alpha-D-Ribose 1-phosphate <=> D-Ribose 5-phosphate (R01057, EC 5.4.2.2). Catalysed by phosphoglucomutase: SGUI_1226.
- 2-Deoxy-D-ribose 5-phosphate <=> D-Glyceraldehyde 3-phosphate. 2-Deoxy-D-ribose 5-phosphate <=> D-Glyceraldehyde 3-phosphate + Acetaldehyde (R01066, EC 4.1.2.4). Catalysed by deoxyribose-phosphate aldolase: SGUI_3100.

Modules complete in this genome
- Pentose phosphate pathway (Pentose phosphate cycle) (M00004)
- PRPP biosynthesis, ribose-5P => PRPP (M00005)
- Pentose phosphate pathway, oxidative phase, glucose-6P => ribulose-5P (M00006)
- Pentose phosphate pathway, non-oxidative phase, fructose-6P => ribose-5P (M00007)
